Ralstonia pseudosolanacearum Gazipur 4

Carbohydrate-active enzymes of this genome, by CAZy family (locus or protein name [GenBank protein]).
Taxonomy ID: 1310165
Lineage: cellular organisms; Bacteria; Pseudomonadati; Pseudomonadota; Betaproteobacteria; Burkholderiales; Burkholderiaceae; Ralstonia; Ralstonia solanacearum species complex
Glycoside Hydrolases (GH) in 44 proteins; GlycosylTransferases (GT) in 37 proteins; Polysaccharide Lyases (PL) in 2 proteins; Carbohydrate Esterases (CE) in 6 proteins; Carbohydrate-Binding Modules (CBM) in 13 proteins

GH3
  ACPWZ6_12995 [XRQ26513.1]
  ACPWZ6_14525 (NagZ) [XRQ26136.1]
GH5
  ACPWZ6_00355 [XRQ22634.1]
GH6+CBM2
  ACPWZ6_02295 (ChbA) [XRQ22981.1]
GH13
  ACPWZ6_00745 (TreY) [XRQ22703.1]
  ACPWZ6_00770 (TreS) [XRQ22708.1]
GH15
  ACPWZ6_16720 [XRQ23396.1]
GH18+CBM5
  ACPWZ6_00955 [XRQ22739.1]
GH23
  ACPWZ6_12690 [XRQ26511.1]
  ACPWZ6_22585 [XRQ24486.1]
  ACPWZ6_09440 [XRQ26485.1]
  ACPWZ6_20340 [XRQ24065.1]
  ACPWZ6_14060 [XRQ26048.1]
  ACPWZ6_24735 [XRQ26853.1]
GH23+CBM50
  ACPWZ6_18350 [XRQ23698.1]
GH24
  ACPWZ6_13510 [XRQ25949.1]
  ACPWZ6_07740 [XRQ24872.1]
GH28
  ACPWZ6_17335 [XRQ23514.1]
  ACPWZ6_03780 [XRQ23258.1]
  ACPWZ6_03540 [XRQ23214.1]
GH31
  ACPWZ6_14610 [XRQ26149.1]
GH32
  ACPWZ6_05850 [XRQ22234.1]
GH37
  ACPWZ6_00965 (TreA) [XRQ22741.1]
GH73
  ACPWZ6_01305 (FlgJ) [XRQ22805.1]
GH77
  ACPWZ6_00750 (MalQ) [XRQ22704.1]
GH102
  ACPWZ6_22915 [XRQ24540.1]
GH103
  ACPWZ6_13720 (MltB) [XRQ25987.1]
  ACPWZ6_05630 [XRQ22191.1]
GH135
  ACPWZ6_07665 [XRQ22569.1]
GH166+CE21
  ACPWZ6_24505 [XRQ24830.1]
  ACPWZ6_20265 [XRQ24052.1]
GH186
  ACPWZ6_23175 [XRQ24591.1]
  ACPWZ6_00880 [XRQ22728.1]
  ACPWZ6_23975 [XRQ24733.1]
GH191
  ACPWZ6_20125 [XRQ24024.1]
GHnc
  ACPWZ6_03580 [XRQ23222.1]
  ACPWZ6_05780 [XRQ22221.1]
  ACPWZ6_23020 [XRQ24561.1]
GHnc+GH13
  ACPWZ6_00775 [XRQ22709.1]
GT2
  ACPWZ6_11220 [XRQ25527.1]
  ACPWZ6_01490 [XRQ22840.1]
  ACPWZ6_19920 [XRQ23985.1]
  ACPWZ6_01015 (PgaC) [XRQ22750.1]
  ACPWZ6_19915 [XRQ23984.1]
  ACPWZ6_12575 [XRQ25775.1]
  ACPWZ6_15980 [XRQ26399.1]
  ACPWZ6_19910 [XRQ23983.1]
  ACPWZ6_23180 (MdoH) [XRQ24592.1]
  ACPWZ6_12580 [XRQ25776.1]
  ACPWZ6_01385 [XRQ22821.1]
GT4
  ACPWZ6_04430 [XRQ21967.1]
  ACPWZ6_19310 [XRQ26564.1]
  ACPWZ6_04410 [XRQ21963.1]
  ACPWZ6_20240 (PelF) [XRQ24047.1]
GT5
  ACPWZ6_00780 (GlgA) [XRQ22710.1]
GT9
  ACPWZ6_11915 (WaaF) [XRQ25655.1]
  ACPWZ6_02555 (WaaC) [XRQ23026.1]
  ACPWZ6_12600 (WaaC) [XRQ25780.1]
GT19
  ACPWZ6_16515 (LpxB) [XRQ23361.1]
GT20
  ACPWZ6_03030 (OtsA) [XRQ23116.1]
  ACPWZ6_04915 (OtsA) [XRQ22055.1]
GT28
  ACPWZ6_22735 (MurG) [XRQ24512.1]
GT30
  ACPWZ6_12605 (WaaA) [XRQ25781.1]
GT32
  ACPWZ6_01495 [XRQ22841.1]
GT51
  ACPWZ6_22400 (MtgA) [XRQ24451.1]
  ACPWZ6_23525 [XRQ24654.1]
  ACPWZ6_18595 [XRQ23741.1]
GT83
  ACPWZ6_15995 [XRQ26402.1]
  ACPWZ6_05395 [XRQ22145.1]
GT104
  ACPWZ6_14535 (EarP) [XRQ26137.1]
GT119
  ACPWZ6_09310 (RodA) [XRQ25165.1]
  ACPWZ6_22740 (FtsW) [XRQ24513.1]
GT121
  ACPWZ6_19925 [XRQ23986.1]
  ACPWZ6_11885 [XRQ25650.1]
GT130
  ACPWZ6_15870 [XRQ26379.1]
GTnc
  ACPWZ6_01975 [XRQ22933.1]
PL3
  ACPWZ6_22395 [XRQ24450.1]
PLnc
  ACPWZ6_04415 [XRQ21964.1]
CE4
  ACPWZ6_19500 (PuuE) [XRQ23909.1]
CE4+GH153
  ACPWZ6_01010 (PgaB) [XRQ22749.1]
CE8
  ACPWZ6_00330 [XRQ23314.1]
CE11
  ACPWZ6_22700 (LpxC) [XRQ24505.1]
CBM32
  ACPWZ6_00975 [XRQ22743.1]
  ACPWZ6_00120 [XRQ23311.1]
CBM48+GH13
  ACPWZ6_00755 (TreZ) [XRQ22705.1]
  ACPWZ6_00760 (GlgX) [XRQ22706.1]
  ACPWZ6_00765 (GlgB) [XRQ22707.1]
CBM50
  ACPWZ6_19635 (LysM) [XRQ23932.1]
  ACPWZ6_15390 [XRQ26291.1]
  ACPWZ6_14570 [XRQ26141.1]
  ACPWZ6_09340 [XRQ25171.1]
CBM63
  ACPWZ6_13230 [XRQ25897.1]